EMBL GEMs Roseivivax roseus DSM 23042: Galactose metabolism
Organism: Roseivivax roseus DSM 23042
4 reactions and 1 gene.
The model file names no subsystems; reactions are grouped by the subsystem or pathway that their identifiers have in BiGG, VMH, KEGG or MetaCyc, so a group may be only a fragment of its pathway.

1. Galactose 1 phosphate uridylyltransferase, EC 2.7.7.64
   Alpha-D-Galactose 1-phosphate + H+ + UTP <=> Diphosphate + UDPgalactose  (cytosol)

2. Raffinose galactohydrolase, EC 3.2.1.22
   H2O + Raffinose => D-Galactose + Sucrose  (cytosol)
   Genes: WP_092688290.1

3. Beta-glucuronidase (tryptophanyl)
   H2O + Tryptophanyl-beta-D-glucuronide => D-Glucuronate + H+ + L-Tryptophan  (cytosol)

4. Glucuronosyltransferase (tryptophanyl)
   L-Tryptophan + UDP-D-glucuronate <=> UDP + Tryptophanyl-beta-D-glucuronide  (cytosol)